4 hydroxyphenylacetate catabolism in Roseivivax roseus DSM 23042
Subsystem of EMBL GEMs Roseivivax roseus DSM 23042, a genome-scale metabolic model of Roseivivax roseus DSM 23042. It holds 6 reactions and 7 genes.
The model file names no subsystems; reactions are grouped by the subsystem or pathway that their identifiers have in BiGG, VMH, KEGG or MetaCyc, so a group may be only a fragment of its pathway.

reaction | equation | compartment | EC | gene rule | PMID
4 hydroxyphenylacetate 3 monooxygenase FADH2 | FADH2 + O2 + 4-Hydroxyphenylacetate => FAD + H2O + 3-4-Dihydroxyphenylacetate | cytosol | 1.14.14.9 | WP_092688765.1 | -
3 4 dihydroxyphenylacetate 2 3 dioxygenase | O2 + 3-4-Dihydroxyphenylacetate => H+ + 2-Hydroxy-5-carboxymethylmuconate-Semialdehyde | cytosol | 1.13.11.15 | WP_092691398.1 | -
4 hydroxyphenylacetate 3 monooxygenase nadh | H+ + NADH + O2 + 4-Hydroxyphenylacetate => H2O + NAD+ + 3-4-Dihydroxyphenylacetate | cytosol | 1.14.14.9 | WP_092688765.1 | -
5 carboxy 2 oxohept 3 enedioate decarboxylation | H+ + 5-Carboxy-2-oxohept-3-enedioate => CO2 + 2-Hydroxyhepta-2-4-dienedioate | cytosol | - | WP_092690853.1 or WP_092690898.1 or WP_092693100.1 or WP_092695865.1 | -
2hh24dd hydratase | H2O + 2-Hydroxyhepta-2-4-dienedioate => 4-Hydroxy-2-ketopimelate | cytosol | - | - | -
4h2kpi Lyase | 4-Hydroxy-2-ketopimelate => Pyruvate + Succinic semialdehyde | cytosol | 4.1.2.52 | WP_092696395.1 | -

Genes: WP_092696395.1, WP_092688765.1, WP_092691398.1, WP_092690853.1, WP_092690898.1, WP_092693100.1, WP_092695865.1